One subsystem of 2509240.3 (emmamglass/ProbioticsAndWomensHealth), a genome-scale metabolic model of Blautia faecicola: 13 reactions and 25 genes.
The model file names no subsystems; reactions are grouped by the subsystem or pathway that their identifiers have in BiGG, VMH, KEGG or MetaCyc, so a group may be only a fragment of its pathway.
Identifiers like rix:RO1_05620 are KEGG genes, often of other species, which seem to stand in for this genome's matching genes.

reaction | equation | compartment | EC | gene rule | PMID
N6-(L-1,3-Dicarboxypropyl)-L-Lysine:Nad+ Oxidoreductase (L-Lysine-Forming) | Saccharopine + H2O + NAD <=> NADH + 2-Oxoglutarate + L-Lysine + H+ | cytosol | 1.5.1.7 | rix:RO1_05620 | -
2-Aminoadipic Aminotransferase | L-2-Aminoadipate + 2-Oxoglutarate <=> 2-Oxoadipate + L-Glutamate | cytosol | 2.6.1.39 | cad:Curi_c14420 or boa:Bovatus_02363 or cbv:U729_3043 or cthd:CDO33_18285 or pasa:BAOM_4979 or bpro:PMF13cell1_04093 or cck:Ccar_08480 | -
N-Succinyl-L-2,6-Diaminoheptanedioate:2-Oxoglutarate Amino-Transferase | N-Succinyl-L-2,6-diaminopimelate + 2-Oxoglutarate <=> N-Succinyl-L-2-amino-6-oxopimelate + L-Glutamate | cytosol | 2.6.1.17 | lpil:LIP_0307 or bpro:PMF13cell1_02456 | -
Succinyl-Coa:2,3,4,5-Tetrahydropyridine-2,6-Dicarboxylate N-Succinyltransferase | H2O + Succinyl-CoA + tetrahydrodipicolinate <=> N-Succinyl-L-2-amino-6-oxopimelate + CoA | cytosol | 2.3.1.117 | - | -
Ll-Dap Aminotransferase | 2-Oxoglutarate + LL-2,6-Diaminopimelate => tetrahydrodipicolinate + H2O + L-Glutamate + H+ | cytosol | 2.6.1.83 | rgn:RGna_14750 | -
(S)-2,3,4,5-tetrahydropyridine-2,6-dicarboxylate:NAD(P)+ oxidoreductase | NAD + tetrahydrodipicolinate <=> Dihydrodipicolinate + NADH + H+ | cytosol | 1.3.1.26 | rum:CK1_24380 | -
(S)-2,3,4,5-tetrahydropyridine-2,6-dicarboxylate:NAD(P)+ oxidoreductase | NADP + tetrahydrodipicolinate <=> NADPH + H+ + Dihydrodipicolinate | cytosol | 1.3.1.26 | rum:CK1_24380 | -
N-Succinyl-LL-2,6-diaminoheptanedioate amidohydrolase | N-Succinyl-L-2,6-diaminopimelate + H2O <=> Succinate + LL-2,6-Diaminopimelate | cytosol | 3.5.1.18 | rob:CK5_02750 | -
DAPE | LL-2,6-Diaminopimelate <=> meso-2,6-Diaminopimelate | cytosol | 5.1.1.7 | byl:A4V09_01505 or byl:A4V09_23485 | -
DAP-decarboxylase | meso-2,6-Diaminopimelate + H+ => L-Lysine + CO2 | cytosol | 4.1.1.20 | caer:CSV91_01285 or rob:CK5_24710 | -
Udp-N-Acetylmuramoyl-L-Alanyl-D-Glutamate:(L)-Meso-2,6-Diaminoheptanedioate Gamma-Ligase (Adp-Forming) | ATP + meso-2,6-Diaminopimelate + UDP-N-acetylmuramoyl-L-alanyl-D-glutamate => UDP-N-acetylmuramoyl-L-alanyl-D-gamma-glutamyl-meso-2-6-diaminopimelate + ADP + Phosphate + H+ | cytosol | 6.3.2.13 | blab:EYS05_09320 or smur:BWP33_05770 | -
UDP-N-acetylmuramoyl-L-alanyl-D-glutamyl-meso-2,6-diaminopimeloyl-D-alanyl-D-alanine synthetase | Ala-Ala + UDP-N-acetylmuramoyl-L-alanyl-D-gamma-glutamyl-meso-2-6-diaminopimelate + ATP <=> UDP-N-acetylmuramoyl-L-alanyl-D-glutamyl-6-carboxy-L-lysyl-D-alanyl- D-alanine + ADP + Phosphate + H+ | cytosol | 6.3.2.10, 6.3.2.15 | halk:CUU95_12670 or hmo:HM1_1592 or dsf:UWK_01734 or blau:DQQ01_01945 or slac:SKTS_14590 | -
meso-2,6-diaminoheptanedioate:NADP+ oxidoreductase (deaminating) | H2O + NADP + meso-2,6-Diaminopimelate <=> L-2-Amino-6-oxopimelate + NADPH + NH3 + H+ | cytosol | 1.4.1.16 | bprl:CL2_13780 | -

Genes: caer:CSV91_01285, rob:CK5_24710, byl:A4V09_01505, byl:A4V09_23485, cad:Curi_c14420, boa:Bovatus_02363, cbv:U729_3043, cthd:CDO33_18285, pasa:BAOM_4979, bpro:PMF13cell1_04093, cck:Ccar_08480, halk:CUU95_12670, hmo:HM1_1592, dsf:UWK_01734, blau:DQQ01_01945, slac:SKTS_14590, blab:EYS05_09320, smur:BWP33_05770, rix:RO1_05620, lpil:LIP_0307, bpro:PMF13cell1_02456, rgn:RGna_14750, rum:CK1_24380, bprl:CL2_13780, rob:CK5_02750

Subsystem: Lysine biosynthesis